MapMan bin: Photosynthesis > photophosphorylation > photosystem II > PS-II complex > component PsbL
Species: Glycine max
Database: MapMan bin assignment (MapMan store resource 533)
Identifier: 1.1.1.2.6
Parent bin: Photosynthesis > photophosphorylation > photosystem II > PS-II complex

Genes assigned to this bin (2):
- glyma.12g232700
- psbL (PSII reaction center subunit XII)
